# Csa18g018750 targets

Organism: Camelina sativa
Source: PlantRegMap
Method: promoter motif matches that lie in conserved elements or pass the FunTFBS conservation filter

Targets with a functional binding site (FunTFBS) (32):
Csa00566s100, Csa02g032010, Csa03g053710, Csa04g013800, Csa05g094910, Csa05g095780, Csa06g048770, Csa07g056560, Csa07g058900, Csa07g058910, Csa08g001030, Csa08g001040, Csa08g010240, Csa09g030610, Csa09g047650, Csa09g078460, Csa11g009240, Csa11g073980, Csa12g016960, Csa14g034520, Csa14g034530, Csa14g051400, Csa14g060280, Csa15g006530, Csa15g067870,
Csa16g037760, Csa16g045650, Csa16g047160, Csa17g080500, Csa18g013940, Csa19g001410, Csa19g024980
